A KEGG organism pathway
Organism: Pseudomonas bambusae (Prokaryotes > Bacteria > other Gammaproteobacteria > Pseudomonas)
Derived from the reference map by orthology, which does not show that the pathway is active here.
Only part of this genome's gene assignments is listed here.

## Reactions
  Phenylpyruvate <=> L-Phenylalanine. L-Phenylalanine + 2-Oxoglutarate <=> Phenylpyruvate + L-Glutamate (R00694, EC 2.6.1.57, 2.6.1.9). Catalysed by histidinol-phosphate aminotransferase: hisC (AAEO81_06065), hisC (AAEO81_09435); aromatic-amino-acid transaminase: AAEO81_20370.
  2-Phenylacetamide => Phenylacetic acid. 2-Phenylacetamide + H2O <=> Phenylacetic acid + Ammonia (R02540, EC 3.5.1.4). Catalysed by amidase: AAEO81_19515.
  L-Phenylalanine => 2-Phenylacetamide. L-Phenylalanine + Oxygen <=> 2-Phenylacetamide + CO2 (R00698, EC 1.11.1.21). Catalysed by catalase-peroxidase: katG (AAEO81_19210).
  L-Phenylalanine => L-Tyrosine. Tetrahydrobiopterin + L-Phenylalanine + Oxygen <=> Dihydrobiopterin + L-Tyrosine + H2O (R01795, EC 1.14.16.1). Catalysed by phenylalanine-4-hydroxylase: phhA (AAEO81_23385).

This pathway is Phenylalanine metabolism - Pseudomonas bambusae.
KEGG pathway pbab00360
Class: Metabolism > Amino acid metabolism
